UMP biosynthesis via salvage pathway in Lacipirellula limnantheis

Class: Pyrimidine metabolism. Proteins placed by automatic annotation (unreviewed entries).

Sub-pathway: UMP from uracil
Step 1 of 1: uracil phosphoribosyltransferase (EC 2.4.2.9). Genes: upp (I41_18130, A0A517TW84)
  UMP + diphosphate = 5-phospho-alpha-D-ribose 1-diphosphate + uracil [RHEA:13017]
